# Traes_5BL_39FF03C5D targets (part 1 of 2)

Organism: Triticum aestivum
Source: PlantRegMap

Genes with the motif in their promoter (1437):
EPlTAEG00000000508, EPlTAEG00000000682, EPlTAEG00000001107, EPlTAEG00000001236, EPlTAEG00000001411, EPlTAEG00000001505, EPlTAEG00000001555, EPlTAEG00000001653, EPlTAEG00000002140, EPlTAEG00000002460, EPlTAEG00000002752, EPlTAEG00000003357, EPlTAEG00000003882, EPlTAEG00000003982, EPlTAEG00000004114, EPlTAEG00000004137, EPlTAEG00000004177, EPlTAEG00000004208, EPlTAEG00000004275, EPlTAEG00000004305, EPlTAEG00000004370, EPlTAEG00000004553, EPlTAEG00000004563, EPlTAEG00000004975, EPlTAEG00000005584,
EPlTAEG00000005715, EPlTAEG00000006331, EPlTAEG00000006436, EPlTAEG00000006621, EPlTAEG00000007017, EPlTAEG00000007378, EPlTAEG00000007447, EPlTAEG00000007634, EPlTAEG00000007830, EPlTAEG00000008059, EPlTAEG00000008101, EPlTAEG00000008105, EPlTAEG00000008168, EPlTAEG00000008401, EPlTAEG00000008456, EPlTAEG00000008734, EPlTAEG00000009066, TRAES3BF001900070CFD_g, TRAES3BF002300040CFD_g, TRAES3BF003000010CFD_g, TRAES3BF004500010CFD_g, TRAES3BF006400010CFD_g, TRAES3BF007300570CFD_g, TRAES3BF007400020CFD_g, TRAES3BF007800030CFD_g,
TRAES3BF008500080CFD_g, TRAES3BF008600010CFD_g, TRAES3BF008800080CFD_g, TRAES3BF009500020CFD_g, TRAES3BF009500070CFD_g, TRAES3BF009500100CFD_g, TRAES3BF010700050CFD_g, TRAES3BF011700090CFD_g, TRAES3BF011900010CFD_g, TRAES3BF012100030CFD_g, TRAES3BF012700050CFD_g, TRAES3BF013700040CFD_g, TRAES3BF015500010CFD_g, TRAES3BF015500100CFD_g, TRAES3BF015600050CFD_g, TRAES3BF016200110CFD_g, TRAES3BF016200180CFD_g, TRAES3BF019000090CFD_g, TRAES3BF019300250CFD_g, TRAES3BF020300020CFD_g, TRAES3BF020300060CFD_g, TRAES3BF021800070CFD_g, TRAES3BF024100060CFD_g, TRAES3BF024100070CFD_g, TRAES3BF024300300CFD_g,
TRAES3BF024600100CFD_g, TRAES3BF024700010CFD_g, TRAES3BF028400010CFD_g, TRAES3BF028700060CFD_g, TRAES3BF029700030CFD_g, TRAES3BF030400010CFD_g, TRAES3BF030500040CFD_g, TRAES3BF032000210CFD_g, TRAES3BF032200050CFD_g, TRAES3BF032500040CFD_g, TRAES3BF032700160CFD_g, TRAES3BF033000050CFD_g, TRAES3BF033600050CFD_g, TRAES3BF033700010CFD_g, TRAES3BF034200050CFD_g, TRAES3BF034600070CFD_g, TRAES3BF035200140CFD_g, TRAES3BF035300040CFD_g, TRAES3BF035900150CFD_g, TRAES3BF035900220CFD_g, TRAES3BF037400010CFD_g, TRAES3BF039400110CFD_g, TRAES3BF039500050CFD_g, TRAES3BF040500010CFD_TG, TRAES3BF040600010CFD_ncg,
TRAES3BF040600020CFD_ncg, TRAES3BF042200020CFD_g, TRAES3BF042800010CFD_g, TRAES3BF043500030CFD_g, TRAES3BF044200080CFD_g, TRAES3BF044500050CFD_g, TRAES3BF045500350CFD_g, TRAES3BF045700020CFD_g, TRAES3BF046300140CFD_g, TRAES3BF047400010CFD_g, TRAES3BF048200120CFD_g, TRAES3BF048500060CFD_g, TRAES3BF048800010CFD_g, TRAES3BF048900090CFD_g, TRAES3BF048900150CFD_g, TRAES3BF048900200CFD_g, TRAES3BF049200010CFD_g, TRAES3BF050800360CFD_g, TRAES3BF051200120CFD_g, TRAES3BF051300040CFD_g, TRAES3BF052400030CFD_g, TRAES3BF052700050CFD_g, TRAES3BF052700070CFD_g, TRAES3BF056700020CFD_g, TRAES3BF056800110CFD_g,
TRAES3BF057400040CFD_g, TRAES3BF057600070CFD_g, TRAES3BF057800070CFD_g, TRAES3BF057900010CFD_TG, TRAES3BF058200030CFD_g, TRAES3BF059100020CFD_g, TRAES3BF059300020CFD_g, TRAES3BF059400010CFD_g, TRAES3BF059600080CFD_g, TRAES3BF060000060CFD_g, TRAES3BF060200010CFD_g, TRAES3BF060900010CFD_g, TRAES3BF061100170CFD_g, TRAES3BF061400020CFD_g, TRAES3BF061700040CFD_g, TRAES3BF062200020CFD_g, TRAES3BF063400030CFD_g, TRAES3BF064800070CFD_g, TRAES3BF065000050CFD_g, TRAES3BF065400070CFD_g, TRAES3BF066400010CFD_g, TRAES3BF066700150CFD_g, TRAES3BF068500010CFD_g, TRAES3BF068900060CFD_g, TRAES3BF070800060CFD_g,
TRAES3BF073300190CFD_g, TRAES3BF073500020CFD_g, TRAES3BF073700020CFD_g, TRAES3BF073800020CFD_g, TRAES3BF074300020CFD_g, TRAES3BF075100040CFD_g, TRAES3BF075400040CFD_g, TRAES3BF076800040CFD_g, TRAES3BF078500350CFD_g, TRAES3BF078700030CFD_g, TRAES3BF079100030CFD_g, TRAES3BF081500010CFD_g, TRAES3BF083100020CFD_g, TRAES3BF083100030CFD_g, TRAES3BF083500020CFD_g, TRAES3BF084200010CFD_g, TRAES3BF086900020CFD_g, TRAES3BF087000010CFD_g, TRAES3BF087100010CFD_g, TRAES3BF087300010CFD_g, TRAES3BF089000150CFD_g, TRAES3BF090100010CFD_g, TRAES3BF090300020CFD_g, TRAES3BF090700040CFD_g, TRAES3BF090800030CFD_g,
TRAES3BF090900050CFD_g, TRAES3BF091400240CFD_g, TRAES3BF091400350CFD_g, TRAES3BF091600160CFD_g, TRAES3BF092100060CFD_g, TRAES3BF093700090CFD_g, TRAES3BF094400030CFD_g, TRAES3BF094400170CFD_g, TRAES3BF097000010CFD_g, TRAES3BF101100170CFD_g, TRAES3BF101200030CFD_g, TRAES3BF101800010CFD_g, TRAES3BF102200070CFD_g, TRAES3BF103000010CFD_g, TRAES3BF103100010CFD_g, TRAES3BF106100030CFD_g, TRAES3BF107700020CFD_g, TRAES3BF109300030CFD_g, TRAES3BF110100130CFD_g, TRAES3BF110400010CFD_g, TRAES3BF110900030CFD_g, TRAES3BF111600300CFD_g, TRAES3BF112200010CFD_g, TRAES3BF112700020CFD_g, TRAES3BF113400150CFD_g,
TRAES3BF113400190CFD_g, TRAES3BF114300040CFD_g, TRAES3BF116200320CFD_g, TRAES3BF116200340CFD_g, TRAES3BF117500020CFD_g, TRAES3BF117500070CFD_g, TRAES3BF117800030CFD_g, TRAES3BF117800060CFD_g, TRAES3BF123100010CFD_g, TRAES3BF123200020CFD_g, TRAES3BF127300010CFD_g, TRAES3BF128500020CFD_g, TRAES3BF130100040CFD_g, TRAES3BF131800010CFD_g, TRAES3BF139100010CFD_g, TRAES3BF144700080CFD_g, TRAES3BF154000010CFD_g, TRAES3BF158100020CFD_g, TRAES3BF159000010CFD_g, TRAES3BF171700040CFD_g, TRAES3BF173900080CFD_g, TRAES3BF173900090CFD_g, TRAES3BF173900100CFD_g, TRAES3BF175100070CFD_g, TRAES3BF175800010CFD_g,
TRAES3BF179600020CFD_g, TRAES3BF186800030CFD_g, TRAES3BF190500010CFD_g, TRAES3BF239200010CFD_g, TRAES3BF265800020CFD_g, TRAES3BF271800030CFD_g, TRAES3BF272500030CFD_g, TRAES3BF273300090CFD_g, TRAES3BF274200030CFD_g, TRAES3BF278100010CFD_g, TRAES3BF280100010CFD_g, Traes_1AL_06BC2ED91, Traes_1AL_0912DED70, Traes_1AL_09486AD47, Traes_1AL_0962CB678, Traes_1AL_0A12DA18E, Traes_1AL_0E0FA5BF6, Traes_1AL_129C9926A, Traes_1AL_27F693181, Traes_1AL_2A6E78B1F, Traes_1AL_324C5C146, Traes_1AL_3B488943E, Traes_1AL_3E87FA48B, Traes_1AL_5B8FF7FE2, Traes_1AL_680ECC3CB,
Traes_1AL_7BE5906B2, Traes_1AL_7D8C62AA4, Traes_1AL_7F39C80DD, Traes_1AL_93EDB94DF, Traes_1AL_9938EEEDC, Traes_1AL_9EC1E6F0C, Traes_1AL_A49BE4BBE, Traes_1AL_C29C8421C, Traes_1AL_C551D78E5, Traes_1AL_C5BD8F1A4, Traes_1AL_C6CACDF78, Traes_1AL_CC827E5C6, Traes_1AL_D46291CE2, Traes_1AL_E04AE1B94, Traes_1AL_EF31F706D, Traes_1AL_F8D00B765, Traes_1AL_FB35B3FDC, Traes_1AS_06ED54842, Traes_1AS_20C575D95, Traes_1AS_24BED23E7, Traes_1AS_45B444350, Traes_1AS_4C5DB717C, Traes_1AS_4DC523138, Traes_1AS_520F23BD4, Traes_1AS_567C0606D1,
Traes_1AS_67B2BC624, Traes_1AS_68C560D6D, Traes_1AS_898DFB661, Traes_1AS_A4687B896, Traes_1AS_AF3DE09D3, Traes_1AS_E59F412BC, Traes_1AS_F9C024A5D, Traes_1AS_FBC23B71F, Traes_1BL_01F541217, Traes_1BL_03F2E22CB, Traes_1BL_263DE6AA9, Traes_1BL_30ECC5A18, Traes_1BL_3457AFBBF, Traes_1BL_39C1317F0, Traes_1BL_3BAB2E95C, Traes_1BL_3BD29FFFF, Traes_1BL_4FE03D7B0, Traes_1BL_6307DB426, Traes_1BL_6F4AB886C, Traes_1BL_71A8BFCF5, Traes_1BL_8270A5C98, Traes_1BL_9415642AE, Traes_1BL_9B5FE2F9C, Traes_1BL_9C9E402EC, Traes_1BL_ACAA87960,
Traes_1BL_ACCE19371, Traes_1BL_B1469B85B, Traes_1BL_B29F86B3E, Traes_1BL_D902EC1E6, Traes_1BL_DB8B42F00, Traes_1BL_DF66FC4FE, Traes_1BL_F0910CE9A, Traes_1BL_F09BA4B6F, Traes_1BS_0078CCEFE, Traes_1BS_03C331F79, Traes_1BS_0CDA191A1, Traes_1BS_388868A7B, Traes_1BS_467F4B4C8, Traes_1BS_59C67B526, Traes_1BS_5ACFA11B3, Traes_1BS_5B8E6EC13, Traes_1BS_63D619FA7, Traes_1BS_770A3582E, Traes_1BS_7D4148ED1, Traes_1BS_8A19C460B, Traes_1BS_93B1F7653, Traes_1BS_9B4425943, Traes_1BS_A64E4F602, Traes_1BS_B6D704FD0, Traes_1BS_CE1804EB9,
Traes_1BS_F53A7C7D1, Traes_1BS_F8F9B1436, Traes_1DL_07B0A8064, Traes_1DL_19B4BD837, Traes_1DL_1E7B1AA3F, Traes_1DL_264049256, Traes_1DL_26F0520E6, Traes_1DL_2E49090AA, Traes_1DL_343091FB5, Traes_1DL_37B9C1613, Traes_1DL_408212577, Traes_1DL_46C25B511, Traes_1DL_5A078CBF3, Traes_1DL_5EC00D8BD, Traes_1DL_5F2B1C36A, Traes_1DL_5FF5704D9, Traes_1DL_67B1E7A2D, Traes_1DL_69A3337DA, Traes_1DL_772D1D7DF, Traes_1DL_7EC0CAEE5, Traes_1DL_A043D4B31, Traes_1DL_B1E91D9D3, Traes_1DL_B63CADDCD, Traes_1DL_C26D9AF4F, Traes_1DL_C8548FFF6,
Traes_1DL_CAE79B246, Traes_1DL_FF82312FC, Traes_1DS_1BB34B77B, Traes_1DS_20E9935F8, Traes_1DS_2D5F6035E, Traes_1DS_3FED9FC1C, Traes_1DS_44680DEBE, Traes_1DS_4C5192C92, Traes_1DS_571BDA15D, Traes_1DS_60D411692, Traes_1DS_667880CEB, Traes_1DS_66B67E9B41, Traes_1DS_73EA448D9, Traes_1DS_7CE0DF4B4, Traes_1DS_7E4B12E73, Traes_1DS_839415026, Traes_1DS_89FDB944A, Traes_1DS_A0C1EC8FF, Traes_1DS_BA6EE3AED, Traes_1DS_BAE43269D, Traes_1DS_C1D7139D7, Traes_1DS_C3F67FDFB, Traes_2AL_06AD35739, Traes_2AL_07027B0EC, Traes_2AL_099EF44B3,
Traes_2AL_0D94C5A8D, Traes_2AL_115DFA3B8, Traes_2AL_14E93E822, Traes_2AL_182B6A1FF, Traes_2AL_1AD2DDF83, Traes_2AL_210FE485C, Traes_2AL_21B8BCA9C, Traes_2AL_271068570, Traes_2AL_27D485913, Traes_2AL_2BF8A5849, Traes_2AL_2DF28AD3D, Traes_2AL_2EFFD7933, Traes_2AL_30BE9A333, Traes_2AL_357721C1E, Traes_2AL_3E626EE72, Traes_2AL_4314A430B, Traes_2AL_463D8226B, Traes_2AL_510845650, Traes_2AL_572A80DCF, Traes_2AL_5C3538C77, Traes_2AL_5D3D93074, Traes_2AL_606274E98, Traes_2AL_649FEA75C, Traes_2AL_673CA8FB2, Traes_2AL_6884B7252,
Traes_2AL_7166BAD57, Traes_2AL_726B85AD3, Traes_2AL_728CADFD3, Traes_2AL_747B94B2A, Traes_2AL_7533C8057, Traes_2AL_79AFEB3FF, Traes_2AL_7B0F93F84, Traes_2AL_8123ADD82, Traes_2AL_8CB04A12D, Traes_2AL_8E2F44BE6, Traes_2AL_90F6D6D06, Traes_2AL_957BFFA5F, Traes_2AL_9EEE624B3, Traes_2AL_A1D5C3D71, Traes_2AL_A73974065, Traes_2AL_AF8579235, Traes_2AL_B5D34177E, Traes_2AL_BBDD0B4E8, Traes_2AL_BE05B34FF, Traes_2AL_C7F9A77A5, Traes_2AL_CDA1C09AB, Traes_2AL_CF5B0260E, Traes_2AL_D2DE47A2A, Traes_2AL_D61BF05B5, Traes_2AL_D67C1DAE7,
Traes_2AL_FA28A652B, Traes_2AL_FF5CD5AD3, Traes_2AS_04CAF5838, Traes_2AS_0C3C91D16, Traes_2AS_0CDD57B69, Traes_2AS_0E33CD71F, Traes_2AS_1171AE3E3, Traes_2AS_1ECC1BEDE, Traes_2AS_239CDF865, Traes_2AS_287F90436, Traes_2AS_28CFE9EB7, Traes_2AS_3A14BBA07, Traes_2AS_447395A66, Traes_2AS_486F63CD2, Traes_2AS_49F9C2E5D, Traes_2AS_4E496B87A, Traes_2AS_5572B39DB, Traes_2AS_561A56B55, Traes_2AS_5691D2F86, Traes_2AS_5770B959C, Traes_2AS_57C40FD56, Traes_2AS_5A8A369CB, Traes_2AS_5D4814B59, Traes_2AS_620B821281, Traes_2AS_62FFF598C,
Traes_2AS_6B87503C9, Traes_2AS_6F531FBB5, Traes_2AS_7202DCB01, Traes_2AS_7538F498F, Traes_2AS_7538F498F1, Traes_2AS_7538F498F2, Traes_2AS_76163A005, Traes_2AS_8CC6BBF26, Traes_2AS_942884399, Traes_2AS_95DDAA73B, Traes_2AS_981F010BD, Traes_2AS_A38F99E20, Traes_2AS_B096B5D19, Traes_2AS_B1012274C, Traes_2AS_B1012274C1, Traes_2AS_B61433E58, Traes_2AS_B902C8D8B, Traes_2AS_BF6826BCC, Traes_2AS_C4507FF58, Traes_2AS_D1AB1927F, Traes_2AS_D1AB1927F1, Traes_2AS_D3CF7257B, Traes_2AS_F18C084C7, Traes_2AS_FFF1D82CD, Traes_2BL_09A0F0D2D,
Traes_2BL_1356B2300, Traes_2BL_14A4DD6F8, Traes_2BL_1A28DC63E, Traes_2BL_1B308B364, Traes_2BL_1C9C425E7, Traes_2BL_21E338A87, Traes_2BL_22E278C83, Traes_2BL_2AB55DA83, Traes_2BL_30050032B, Traes_2BL_3198833F4, Traes_2BL_31BA4BD04, Traes_2BL_356EFF2B9, Traes_2BL_397B83FB6, Traes_2BL_3A3353970, Traes_2BL_3B40ADBC3, Traes_2BL_3DA258017, Traes_2BL_4611C1667, Traes_2BL_465007C3F, Traes_2BL_4DE8A07B7, Traes_2BL_4EB81B1DB, Traes_2BL_4F8AB6F0A, Traes_2BL_5191CFAEC, Traes_2BL_5377B7F4C, Traes_2BL_60E6E20B0, Traes_2BL_6300DA696,
Traes_2BL_64BD73A7C, Traes_2BL_690728F61, Traes_2BL_6BB6FA139, Traes_2BL_6CB02E766, Traes_2BL_7141904F2, Traes_2BL_72CBF3E31, Traes_2BL_752DE4924, Traes_2BL_7B9928790, Traes_2BL_7D03FCD5D, Traes_2BL_7D2114731, Traes_2BL_7F1BCE5A0, Traes_2BL_7FED20CE5, Traes_2BL_809338986, Traes_2BL_8FD7C557B, Traes_2BL_906F1E946, Traes_2BL_90B7C23BB, Traes_2BL_91FFC853B1, Traes_2BL_96F12BAE2, Traes_2BL_982E660DA, Traes_2BL_9B339C169, Traes_2BL_A61DD929F, Traes_2BL_AAE4048B6, Traes_2BL_B2AE84667, Traes_2BL_C1DE13045, Traes_2BL_C3EE966D4,
Traes_2BL_C76BCE16D, Traes_2BL_C7F69725E, Traes_2BL_C9BB93552, Traes_2BL_D30AC57C1, Traes_2BL_D80441793, Traes_2BL_DA060E328, Traes_2BL_DA592DD43, Traes_2BL_DA6EFC2ED, Traes_2BL_DADAA7CC0, Traes_2BL_DE27FF7DC, Traes_2BL_E794977A3, Traes_2BL_ECB252D5A, Traes_2BL_EDCA7BB08, Traes_2BL_F304D7728, Traes_2BL_F49E62B6E, Traes_2BL_F94930AFD, Traes_2BS_0083D53CA, Traes_2BS_01B85B617, Traes_2BS_132B5028B, Traes_2BS_188C86AC7, Traes_2BS_188C86AC71, Traes_2BS_1E88E202F, Traes_2BS_2B8C24DB7, Traes_2BS_2C08B5129, Traes_2BS_2CA0D331C,
Traes_2BS_31238FFAE, Traes_2BS_3834D0527, Traes_2BS_40572FD0B, Traes_2BS_4600D4B54, Traes_2BS_523B3C97E, Traes_2BS_5C5698050, Traes_2BS_6D379DF0C, Traes_2BS_762E60A0B, Traes_2BS_7A0BC2C34, Traes_2BS_864AB1284, Traes_2BS_86D242824, Traes_2BS_9C5982D89, Traes_2BS_AFAD8012F, Traes_2BS_B57DDC1DF, Traes_2BS_B683C0931, Traes_2BS_D0D5371DD, Traes_2BS_D105CA0D2, Traes_2BS_D583D1FD6, Traes_2BS_DDD5FB512, Traes_2BS_DDF26C784, Traes_2BS_DF4ACC801, Traes_2BS_E45C63342, Traes_2BS_E72B528FC, Traes_2BS_EECDF8348, Traes_2BS_F00047B6F,
Traes_2BS_F3081C551, Traes_2BS_F9AB13B26, Traes_2DL_027511B9F, Traes_2DL_02A40DAE4, Traes_2DL_0A4B2ED37, Traes_2DL_0A96AAC5B, Traes_2DL_0B5887E7B, Traes_2DL_0F0A9C3B9, Traes_2DL_0F555772A, Traes_2DL_10F04CFBC, Traes_2DL_11E7BCD64, Traes_2DL_11F6A8A27, Traes_2DL_187F80D20, Traes_2DL_19B322344, Traes_2DL_25ECA9D57, Traes_2DL_28FF6250C, Traes_2DL_2BC876AA9, Traes_2DL_2CB7076C3, Traes_2DL_41F54E049, Traes_2DL_4D260CDD4, Traes_2DL_5074E0451, Traes_2DL_527E6E688, Traes_2DL_55A36AA24, Traes_2DL_55D36C0EC, Traes_2DL_5610BA574,
Traes_2DL_5D9F57D2F, Traes_2DL_5E0E44CA3, Traes_2DL_5FE860D5F, Traes_2DL_63E9FDA1E, Traes_2DL_65D07C30B, Traes_2DL_7FCE012A2, Traes_2DL_82E346334, Traes_2DL_85F71E0D6, Traes_2DL_87C49BA7B, Traes_2DL_8D23EB0D7, Traes_2DL_9621C9732, Traes_2DL_96644BB09, Traes_2DL_9C4648F53, Traes_2DL_A591AC867, Traes_2DL_C0A63C56C, Traes_2DL_CE65BDD4C, Traes_2DL_DECB6FBDB, Traes_2DL_DFE834534, Traes_2DL_E8FA0AFC9, Traes_2DL_E9E47831C, Traes_2DL_EC8C5E66B, Traes_2DL_F56A1C37C, Traes_2DL_F6DE8BE15, Traes_2DL_FB57DD62A, Traes_2DL_FFB73A9AD,
Traes_2DS_0DF5B5D76, Traes_2DS_1AEB0F375, Traes_2DS_1E5EB2757, Traes_2DS_2D035BAFD, Traes_2DS_3E640A897, Traes_2DS_4247892C7, Traes_2DS_4A60F28FF, Traes_2DS_4C162DAFF, Traes_2DS_4F83E987A, Traes_2DS_508DC9C66, Traes_2DS_584DADDB5, Traes_2DS_61B920833, Traes_2DS_623438F9A, Traes_2DS_6A0BECBF6, Traes_2DS_6C5462160, Traes_2DS_6CD8340F8, Traes_2DS_73D197461, Traes_2DS_7736A27EC, Traes_2DS_82116F38F, Traes_2DS_84862DEBA, Traes_2DS_8B6A73B45, Traes_2DS_8D3BB31F7, Traes_2DS_9721B4EA5, Traes_2DS_9920CC85C, Traes_2DS_A380503DA,
Traes_2DS_B03B29709, Traes_2DS_CC0A98FBC, Traes_2DS_DDE572DEC, Traes_2DS_DE678DC0D, Traes_2DS_E8C126011, Traes_2DS_EB5F25337, Traes_2DS_EE4E7DC1E, Traes_2DS_F7838BDB7, Traes_2DS_F7937B2AC, Traes_2DS_FE62DB7F5, Traes_3AL_0A5D09D9D, Traes_3AL_11AA2A1F9, Traes_3AL_1EB80CAAB, Traes_3AL_2240B0C5F, Traes_3AL_34865D5E1, Traes_3AL_470944AB7, Traes_3AL_63705349E, Traes_3AL_64AD310571, Traes_3AL_6BAEC5275, Traes_3AL_7F6DCF073, Traes_3AL_A585D0B51, Traes_3AL_AEE159A42, Traes_3AL_B564C0BE6, Traes_3AL_BAAD1325D, Traes_3AL_BCEE19E91,
Traes_3AL_CE5ED5B08, Traes_3AL_F623F588A, Traes_3AL_F94F943C4, Traes_3AL_FED51E346, Traes_3AS_164B9E11F, Traes_3AS_23DD72C56, Traes_3AS_2B0C4B080, Traes_3AS_31EFA6CA0, Traes_3AS_513ECA560, Traes_3AS_51B04A5B3, Traes_3AS_AE7AC1FA7, Traes_3AS_B1855500F, Traes_3AS_D08B80F49, Traes_3AS_D38EAB15F, Traes_3AS_D6334436F, Traes_3AS_DE4429DE1, Traes_3AS_F430E3873, Traes_3B_35DB6255D, Traes_3B_397528BE3, Traes_3B_3BFB43232, Traes_3B_7F4348FC3, Traes_3B_84173F0FA, Traes_3B_E05F12C8A, Traes_3B_E1704FEE9, Traes_3B_F4870ACB3,
Traes_3DL_0DE133725, Traes_3DL_0E0B2A26A, Traes_3DL_1825C1F9E, Traes_3DL_2EC34A349, Traes_3DL_3D86549F0, Traes_3DL_45A076F90, Traes_3DL_494C2F6E3, Traes_3DL_6D98A54F8, Traes_3DL_7CFCC5F00, Traes_3DL_90BFC0545, Traes_3DL_B7CC1E38E, Traes_3DL_D98A1BBBC, Traes_3DS_0AC8B11E2, Traes_3DS_3464F9D37, Traes_3DS_54EFC7319, Traes_3DS_5D2EB4995, Traes_3DS_A6BAFB6D2, Traes_3DS_D81C44189, Traes_3DS_F65670F01, Traes_4AL_041B3C745, Traes_4AL_080706A7E, Traes_4AL_0D09E34E6, Traes_4AL_161D3D25E, Traes_4AL_2E4552E00, Traes_4AL_2F2190057
